Lysosome - Hydra vulgaris (swiftwater hydra)
KEGG pathway hmg04142
Organism: Hydra vulgaris (swiftwater hydra) (Eukaryotes > Animals > other Eumetazoa > Cnidarians)
The steps and any description are KEGG's general ones. This genome's genes are matched to them by orthology.
Class: Cellular Processes > Transport and catabolism

## Genes
LOC100204867 (100204867): clathrin light chain B [K04645]
LOC100203678 (100203678): clathrin heavy chain 1 [K04646]
LOC100210303 (100210303): AP-2 complex subunit alpha-2 isoform X1 [K11824]
LOC100203914 (100203914): AP-1 complex subunit beta-1 isoform X1 [K11825]
LOC100209209 (100209209): AP-2 complex subunit mu isoform X1 [K11826]
LOC100211328 (100211328): AP-2 complex subunit sigma isoform X1 [K11827]
LOC100204404 (100204404): AP-3 complex subunit delta-1 isoform X1 [K12396]
LOC100207002 (100207002): AP-3 complex subunit beta-1 isoform X1 [K12397]
LOC100197412 (100197412): AP-3 complex subunit mu-1 isoform X1 [K12398]
LOC100207070 (100207070): AP-3 complex subunit sigma-1 isoform X1 [K12399]
LOC100200188 (100200188): biogenesis of lysosome-related organelles complex 1 subunit 1 isoform X1 [K20185]
LOC105844905 (105844905): biogenesis of lysosome-related organelles complex 1 subunit 2 isoform X1 [K16750]
LOC100204120 (100204120): uncharacterized protein LOC100204120 [K20186]
LOC100206518 (100206518): biogenesis of lysosome-related organelles complex 1 subunit 4 [K08366]
LOC101235404 (101235404): biogenesis of lysosome-related organelles complex 1 subunit 5 [K20187]
LOC100198850 (100198850): dysbindin [K20189]
LOC100204916 (100204916): synaptosomal-associated protein 29 [K08509]
LOC100214163 (100214163): syntaxin-17 isoform X1 [K08491]
LOC100198082 (100198082): formylglycine-generating enzyme isoform X1 [K13444; EC 1.8.3.7]
LOC100199845 (100199845): N-acetylglucosamine-1-phosphotransferase subunits alpha/beta [K08239; EC 2.7.8.17]
LOC100197439 (100197439): N-acetylglucosamine-1-phosphotransferase subunit gamma isoform X1 [K10087]
LOC100202760 (100202760): N-acetylglucosamine-1-phosphodiester alpha-N-acetylglucosaminidase [K01125; EC 3.1.4.45]
LOC101241409 (101241409): cation-independent mannose-6-phosphate receptor isoform X1 [K06564]
LOC101235022 (101235022): sortilin isoform X1 [K12388]
LOC100213675 (100213675): platelet glycoprotein 4 isoform X1 [K12384]
LOC101239974 (101239974): lysosome membrane protein 2 isoform X1 [K12384]
LOC100199325 (100199325): AP-1 complex subunit gamma-1 isoform X1 [K12391]
LOC100215897 (100215897): AP-1 complex subunit mu-1 isoform X1 [K12393]
LOC100204450 (100204450): AP-1 complex subunit sigma-2 isoform X1 [K12394]
LOC100212068 (100212068): AP-1 complex subunit sigma-2 isoform X1 [K12394]
LOC105846624 (105846624): uncharacterized protein LOC105846624 isoform X2 [K12400]
LOC101238562 (101238562): AP-4 complex subunit beta-1 isoform X1 [K12401]
LOC100213412 (100213412): AP-4 complex subunit mu-1 [K12402]
LOC100205103 (100205103): AP-4 complex subunit sigma-1 isoform X1 [K12403]
LOC100215532 (100215532): ADP-ribosylation factor-binding protein GGA1 isoform X1 [K12404]
LOC100200134 (100200134): AP-5 complex subunit beta-1 isoform X1 [K19022]
LOC100202750 (100202750): AP-5 complex subunit mu-1 isoform X1 [K19023]
LOC101236065 (101236065): AP-5 complex subunit sigma-1 isoform X1 [K19024]
LOC101237023 (101237023): spatacsin isoform X1 [K19026]
LOC100197921 (100197921): zinc finger FYVE domain-containing protein 26 isoform X1 [K19027]
LOC100200161 (100200161): vacuolar protein sorting-associated protein 29 isoform X1 [K18467]
LOC100204247 (100204247): vacuolar protein sorting-associated protein 35 isoform X1 [K18468]
LOC100210552 (100210552): vacuolar protein sorting-associated protein 26B isoform X1 [K18466]
LOC100202475 (100202475): ras-related protein Rab-7a isoform X1 [K07897; EC 3.6.5.2]
LOC100213973 (100213973): uncharacterized protein LOC100213973 isoform X1 [K23282]
LOC100198784 (100198784): V-type proton ATPase catalytic subunit A isoform X1 [K02145; EC 7.1.2.2]
LOC100203652 (100203652): V-type proton ATPase subunit B isoform X1 [K02147]
LOC100209803 (100209803): V-type proton ATPase subunit C isoform X1 [K02148]
LOC100209716 (100209716): V-type proton ATPase subunit E [K02150]
LOC100206169 (100206169): probable V-type proton ATPase subunit F [K02151]
LOC100213508 (100213508): V-type proton ATPase subunit G [K02152]
LOC100211029 (100211029): V-type proton ATPase subunit H isoform X1 [K02144]
LOC100209321 (100209321): V-type proton ATPase 116 kDa subunit a 1 isoform X1 [K02154]
LOC100209012 (100209012): V-type proton ATPase 21 kDa proteolipid subunit c'' isoform X1 [K03661]
LOC100215378 (100215378): V-type proton ATPase 16 kDa proteolipid subunit c isoform X1 [K02155]
LOC100211964 (100211964): V-type proton ATPase subunit d 1 [K02146]
LOC100211118 (100211118): V-type proton ATPase subunit S1 isoform X1 [K03662]
LOC100210445 (100210445): dmX-like protein 1 isoform X1 [K24155]
LOC100203918 (100203918): protein rogdi homolog isoform X1 [K24628]
LOC100208608 (100208608): WD repeat-containing protein 7 isoform X1 [K24738]
LOC100211659 (100211659): lysosome-associated membrane glycoprotein 1 isoform X1 [K06528]
LOC100206654 (100206654): lysosome-associated membrane glycoprotein 1 isoform X1 [K06501]
LOC100202686 (100202686): 23 kDa integral membrane protein isoform X1 [K06497]
LOC100212346 (100212346): 23 kDa integral membrane protein [K06497]
LOC100213782 (100213782): vesicle-associated membrane protein 7 isoform X1 [K08515]
LOC101238786 (101238786): vesicle-associated membrane protein 7 isoform X1 [K08515]
LOC100213960 (100213960): ADP-ribosylation factor-like protein 8B-A isoform X1 [K07955]
LOC100199777 (100199777): vacuolar protein sorting-associated protein 11 homolog isoform X1 [K20179]
LOC100200303 (100200303): vacuolar protein sorting-associated protein 18 homolog isoform X1 [K20181]
LOC100208846 (100208846): vacuolar protein sorting-associated protein 33A isoform X1 [K20182]
LOC100204511 (100204511): vam6/Vps39-like protein isoform X1 [K20183]
LOC100209270 (100209270): vam6/Vps39-like protein isoform X1 [K20183]
LOC101238687 (101238687): vacuolar protein sorting-associated protein 41 homolog isoform X1 [K20184]
LOC101237719 (101237719): BLOC-1-related complex subunit 5 [K20819]
LOC100211172 (100211172): BLOC-1-related complex subunit 8 homolog isoform X1 [K20822]
LOC100197178 (100197178): serine/threonine-protein kinase mTOR isoform X1 [K07203; EC 2.7.11.1]
LOC100213041 (100213041): regulatory-associated protein of mTOR isoform X1 [K07204]
LOC100199791 (100199791): DEP domain-containing mTOR-interacting protein isoform X1 [K20402]
LOC100198452 (100198452): target of rapamycin complex subunit lst8 [K08266]
LOC101237927 (101237927): telomere length regulation protein TEL2 homolog isoform X1 [K11137]
LOC100198969 (100198969): TELO2-interacting protein 1 homolog isoform X1 [K20403]
LOC100213179 (100213179): ras-related GTP-binding protein A isoform X1 [K16185]
LOC100209939 (100209939): ras-related GTP-binding protein C isoform X1 [K16186]
LOC101239814 (101239814): ragulator complex protein LAMTOR1 [K20397]
LOC100203620 (100203620): ragulator complex protein LAMTOR2 [K20398]
LOC100199419 (100199419): ragulator complex protein LAMTOR3-A isoform X1 [K04370]
LOC101241404 (101241404): ragulator complex protein LAMTOR4 homolog isoform X1 [K20399]
LOC100199984 (100199984): microphthalmia-associated transcription factor isoform X1 [K09455]
LOC100198966 (100198966): neutral amino acid transporter 9 [K14995]
LOC101234708 (101234708): lysosomal cholesterol signaling protein isoform X1 [K28455]
LOC101234687 (101234687): polyphosphoinositide phosphatase isoform X1 [K22913; EC 3.1.3.-]
LOC101240098 (101240098): 1-phosphatidylinositol 3-phosphate 5-kinase isoform X1 [K00921; EC 2.7.1.150]
LOC100204155 (100204155): ectonucleoside triphosphate diphosphohydrolase 7 [K12305; EC 3.6.1.6]
LOC100199128 (100199128): heparan-alpha-glucosaminide N-acetyltransferase isoform X1 [K10532; EC 2.3.1.78]
LOC101236405 (101236405): heparan-alpha-glucosaminide N-acetyltransferase isoform X1 [K10532; EC 2.3.1.78]
LOC101236894 (101236894): mucolipin-3 isoform X1 [K04994]
LOC100200155 (100200155): lysosomal-associated transmembrane protein 4B isoform X1 [K12387]
LOC100212794 (100212794): natural resistance-associated macrophage protein 2 isoform X1 [K21398]
LOC100204067 (100204067): major facilitator superfamily domain-containing protein 8 [K12307]
LOC100204956 (100204956): major facilitator superfamily domain-containing protein 8 [K12307]
LOC100207622 (100207622): uncharacterized protein LOC100207622 [K12307]
LOC100212592 (100212592): uncharacterized protein LOC100212592 isoform X2 [K12307]
LOC101234579 (101234579): uncharacterized protein LOC101234579 isoform X1 [K12307]
LOC101238818 (101238818): uncharacterized protein LOC101238818 [K12307]
LOC105843764 (105843764): uncharacterized protein LOC105843764 [K12307]
LOC105845450 (105845450): uncharacterized protein LOC105845450 [K12307]
LOC105849736 (105849736): uncharacterized protein LOC105849736 [K12307]
LOC100210037 (100210037): H(+)/Cl(-) exchange transporter 7 isoform X1 [K05016]
LOC101236940 (101236940): two pore channel protein 2 isoform X1 [K14077]
LOC100198266 (100198266): endosomal/lysosomal proton channel TMEM175 [K24915]
LOC100210114 (100210114): endosomal/lysosomal proton channel TMEM175 [K24915]
LOC100212264 (100212264): endosomal/lysosomal proton channel TMEM175 isoform X2 [K24915]
LOC100214927 (100214927): endosomal/lysosomal proton channel TMEM175 isoform X1 [K24915]
LOC100201430 (100201430): NPC intracellular cholesterol transporter 1 isoform X1 [K12385]
LOC100202645 (100202645): NPC intracellular cholesterol transporter 1 isoform X1 [K12385]
LOC100198792 (100198792): NPC intracellular cholesterol transporter 2 [K13443]
LOC100199519 (100199519): NPC intracellular cholesterol transporter 2 [K13443]
LOC100203112 (100203112): NPC intracellular cholesterol transporter 2 homolog a [K13443]
LOC100207902 (100207902): NPC intracellular cholesterol transporter 2 homolog a isoform X1 [K13443]
LOC100207220 (100207220): phospholipid-transporting ATPase ABCA1 isoform X1 [K05642]
LOC100213148 (100213148): intermembrane lipid transfer protein VPS13A isoform X1 [K19525]
LOC100215098 (100215098): intermembrane lipid transfer protein VPS13A isoform X2 [K19525]
LOC100200775 (100200775): oxysterol-binding protein 1 isoform X1 [K20456]
LOC100203648 (100203648): oxysterol-binding protein-related protein 1 isoform X1 [K20174]
LOC100199406 (100199406): equilibrative nucleoside transporter 1 [K15014]
LOC100209542 (100209542): equilibrative nucleoside transporter 1 [K15014]
LOC101235950 (101235950): equilibrative nucleoside transporter 1 isoform X1 [K15014]
LOC100204140 (100204140): proton-coupled amino acid transporter 1 isoform X1 [K14209]
LOC100204541 (100204541): proton-coupled amino acid transporter 1 isoform X1 [K14209]
LOC100210391 (100210391): proton-coupled amino acid transporter 1 [K14209]
LOC101237322 (101237322): proton-coupled amino acid transporter 1 isoform X1 [K14209]
LOC100211818 (100211818): solute carrier family 15 member 4 [K14638]
LOC105846087 (105846087): solute carrier family 15 member 4 isoform X1 [K14638]
LOC100211656 (100211656): uncharacterized protein LOC100211656 isoform X1 [K12386]
LOC100203434 (100203434): sialin isoform X1 [K12301]
LOC101239061 (101239061): sialin isoform X1 [K12301]
LOC100207291 (100207291): ABC-type oligopeptide transporter ABCB9 [K05656]
LOC100197952 (100197952): cathepsin B isoform X1 [K01363; EC 3.4.22.1]
LOC100199148 (100199148): cathepsin B [K01363; EC 3.4.22.1]
LOC100205671 (100205671): dipeptidyl peptidase 1 isoform X1 [K01275; EC 3.4.14.1]
LOC100207605 (100207605): dipeptidyl peptidase 1 [K01275; EC 3.4.14.1]
LOC100203582 (100203582): lysosomal aspartic protease isoform X1 [K01379; EC 3.4.23.5]
LOC100197138 (100197138): procathepsin L [K01365; EC 3.4.22.15]
LOC100198821 (100198821): cathepsin L1-like precursor [K01365; EC 3.4.22.15]
LOC100198930 (100198930): procathepsin L isoform X1 [K01365; EC 3.4.22.15]
LOC100205451 (100205451): procathepsin L [K01365; EC 3.4.22.15]
LOC100207321 (100207321): procathepsin L isoform X1 [K01365; EC 3.4.22.15]
LOC100199722 (100199722): cathepsin O isoform X1 [K01374; EC 3.4.22.42]
LOC100208353 (100208353): cathepsin Z isoform X1 [K08568; EC 3.4.18.1]
LOC100213044 (100213044): cathepsin Z [K08568; EC 3.4.18.1]
LOC100207098 (100207098): legumain isoform X1 [K01369; EC 3.4.22.34]
LOC100213935 (100213935): tripeptidyl-peptidase 1 isoform X1 [K01279; EC 3.4.14.9]
LOC100197858 (100197858): beta-galactosidase isoform X1 [K12309; EC 3.2.1.23]
LOC100206696 (100206696): beta-galactosidase isoform X1 [K12309; EC 3.2.1.23]
LOC100200677 (100200677): lysosomal alpha-glucosidase isoform X1 [K12316; EC 3.2.1.20]
LOC100211827 (100211827): lysosomal alpha-glucosidase isoform X1 [K12316; EC 3.2.1.20]
LOC100204126 (100204126): alpha-N-acetylgalactosaminidase isoform X1 [K01204; EC 3.2.1.49]
LOC100203286 (100203286): alpha-N-acetylglucosaminidase isoform X1 [K01205; EC 3.2.1.50]
LOC100200074 (100200074): beta-glucuronidase [K01195; EC 3.2.1.31]
LOC100202379 (100202379): tissue alpha-L-fucosidase isoform X1 [K01206; EC 3.2.1.51]
LOC100206549 (100206549): alpha-L-fucosidase isoform X1 [K01206; EC 3.2.1.51]
LOC100215845 (100215845): alpha-L-fucosidase isoform X1 [K01206; EC 3.2.1.51]
LOC100201147 (100201147): beta-hexosaminidase subunit alpha isoform X1 [K12373; EC 3.2.1.52]
LOC100205795 (100205795): beta-hexosaminidase subunit alpha [K12373; EC 3.2.1.52]
LOC100207986 (100207986): chitooligosaccharidolytic beta-N-acetylglucosaminidase [K12373; EC 3.2.1.52]
LOC100213691 (100213691): beta-hexosaminidase subunit alpha isoform X1 [K12373; EC 3.2.1.52]
LOC100203248 (100203248): beta-mannosidase isoform X1 [K01192; EC 3.2.1.25]
LOC100212242 (100212242): lysosomal alpha-mannosidase isoform X1 [K12311; EC 3.2.1.24]
LOC100204026 (100204026): uncharacterized protein LOC100204026 isoform X1 [K01197; EC 3.2.1.35]
LOC100211176 (100211176): lysosomal acid lipase/cholesteryl ester hydrolase isoform X1 [K01052; EC 3.1.1.13]
LOC100212698 (100212698): gastric triacylglycerol lipase isoform X1 [K01052; EC 3.1.1.13]
LOC100199666 (100199666): lysosomal phospholipase A and acyltransferase [K06129; EC 3.1.1.5]
LOC100202460 (100202460): lysosomal phospholipase A and acyltransferase [K06129; EC 3.1.1.5]
LOC100214979 (100214979): plancitoxin-1 isoform X1 [K01158; EC 3.1.22.1]
LOC100209285 (100209285): lysosomal acid phosphatase isoform X1 [K14410; EC 3.1.3.2]
LOC100210580 (100210580): lysosomal acid phosphatase isoform X1 [K14410; EC 3.1.3.2]
LOC101241725 (101241725): prostatic acid phosphatase isoform X1 [K14410; EC 3.1.3.2]
LOC100207774 (100207774): tartrate-resistant acid phosphatase type 5 isoform X1 [K14379; EC 3.1.3.2]
LOC100211877 (100211877): tartrate-resistant acid phosphatase type 5 isoform X1 [K14379; EC 3.1.3.2]
LOC100199471 (100199471): sphingomyelin phosphodiesterase isoform X1 [K12350; EC 3.1.4.12]
LOC100206178 (100206178): acid ceramidase isoform X1 [K12348; EC 3.5.1.23]
LOC100207650 (100207650): acid ceramidase isoform X1 [K12348; EC 3.5.1.23]
LOC100205957 (100205957): N(4)-(Beta-N-acetylglucosaminyl)-L-asparaginase isoform X1 [K01444; EC 3.5.1.26]
LOC100202308 (100202308): ganglioside GM2 activator [K12383]
LOC100213520 (100213520): ganglioside GM2 activator isoform X1 [K12383]
LOC105846846 (105846846): ganglioside GM2 activator isoform X1 [K12383]
LOC100204442 (100204442): palmitoyl-protein thioesterase 1 isoform X1 [K01074; EC 3.1.2.22]
LOC105850867 (105850867): lysosomal thioesterase PPT2-B isoform X1 [K01074; EC 3.1.2.22]
LOC100198837 (100198837): uncharacterized protein LOC100198837
LOC101239158 (101239158): cell death-inducing p53-target protein 1 homolog isoform X1
LOC105846558 (105846558): lipopolysaccharide-induced tumor necrosis factor-alpha factor homolog
